One subsystem of 293424.17 (emmamglass/bacterialvaginosis_interactions), a genome-scale metabolic model of uncultured Gardnerella sp.: 3 reactions and 3 genes.
The model file names no subsystems; reactions are grouped by the subsystem or pathway that their identifiers have in BiGG, VMH, KEGG or MetaCyc, so a group may be only a fragment of its pathway.
The model names genes by KEGG entries, such as gva:HMPREF0424_0114. These are probably homologs, not this organism's own genes.

- Glycerone-phosphate + Glyceraldehyde3-phosphate ⇌ D-fructose-1,6-bisphosphate in the cytosol. Fructose-Bisphosphate Aldolase, Putative (EC 4.1.2.13), encoded by gva:HMPREF0424_0114.
- H4MPT + L-Serine ⇌ 5,10-Methylenetetrahydromethanopterin + H2O + Glycine in the cytosol. 5,10-methylenetetrahydromethanopterin:glycine hydroxymethyltransferase (EC 2.1.2.-, 2.1.2.1), encoded by emt:CPZ25_004365.
- Reducedferredoxin + CO2 + 3 H+ ⇌ CO + Oxidizedferredoxin + H2O in the cytosol. carbon-monoxide,water:ferredoxin oxidoreductase (EC 1.2.7.4), encoded by cthm:CFE_0172.

Genes: gva:HMPREF0424_0114, emt:CPZ25_004365, cthm:CFE_0172

Subsystem: Methane metabolism